# A6KPF9
Organism: Rattus norvegicus (translated from human by orthology)
Evidence: text mining, prediction, high-throughput screens or automatic expansion of pathway diagrams; not curated as such by hand
Identifier: A6KPF9

Text-mined or predicted regulation:
Crx induces transcription of A6KPF9 [ExTRI; PMID 17141759]
Fiz1 induces transcription of A6KPF9 [ExTRI, GEREDB; PMID 17141759]
Transcription factors without a cited paper, each regulates transcription of A6KPF9: A0A8I5ZMQ8, Egr1, Esr1, Ets1, Foxa1, Hnf4a, Runx1 [PAZAR, DoRothEA confidence D]; Ascl1 [ReMap, DoRothEA confidence D]; Tfap2c [HOCOMOCO, PAZAR, DoRothEA confidence C]